SNRPD1
Organism: Homo sapiens
Evidence: text mining, prediction, high-throughput screens or automatic expansion of pathway diagrams; not curated as such by hand
Identifier: P62314
Protein name: Small nuclear ribonucleoprotein Sm D1

Text-mined or predicted regulation:
1. Transcription factors without a cited paper, each regulates transcription of SNRPD1: CTCF [ENCODE-proximal, PAZAR, DoRothEA confidence D]; E2F4, TP53 [ARACNe-GTEx, PAZAR, DoRothEA confidence D]; ELK4, LEF1 [ReMap, DoRothEA confidence D]; ETS1, FOXA1, FOXP1, GATA3, MITF [PAZAR, DoRothEA confidence D]; MYC [ENCODE-proximal]